Acylcarnitine (7R)-7-hydroxyoctanoylcarnitine (SMP0123367, PW124823)

Organism: Homo sapiens
Category: Metabolite Pathway / Metabolic

Description:
(7R)-7-hydroxyoctanoylcarnitine is an acylcarnitine. The general role of acylcarnitines is to transport acyl-groups, organic acids and fatty acids, from the cytoplasm into the mitochondria so that they can be broken down to produce energy. As part of this process, (7R)-7-hydroxyoctanoic acid is first transported into the cell via the long-chain fatty acid transport protein 1 (FATP1). Once inside the cell it undergoes a reaction to form an acyl-CoA derivative called (7R)-7-hydroxyoctanoyl-CoA. This reaction is facilitated by the long-chain fatty-acid CoA ligase 1 protein, which adds a CoA moiety to appropriate acyl groups. Many acyl-CoA groups will then further react with other zwitterionic compounds such as carnitine (to form acylcarnitines) and amino acids (to form acyl amides). The carnitine needed to form acylcarnitines inside the cell is transported into the cell by the organic cation/carnitine transporter 2. In forming an acylcarnitine derivative, (7R)-7-hydroxyoctanoyl-CoA reacts with L-carnitine to form (7R)-7-hydroxyoctanoylcarnitine. This reaction is catalyzed by carnitine O-palmitoyltransferase. This enzyme resides in the mitochondrial outer membrane. While this reaction takes place, the (7R)-7-hydroxyoctanoylcarnitine is moved into the mitochondrial intermembrane space. Following the reaction, the newly synthesized acylcarnitine is transported into the mitochondrial matrix by a mitochondrial carnitine/acylcarnitine carrier protein found in the mitochondrial inner membrane. Once in the matrix, (7R)-7-hydroxyoctanoylcarnitine can react with the carnitine O-palmitoyltransferase 2 enzyme found in the mitochondrial inner membrane to once again form (7R)-7-hydroxyoctanoyl-CoA and L-carnitine. (7R)-7-hydroxyoctanoyl-CoA then enters into the mitochondrial beta-oxidation pathway to form aceytl-CoA. Acetyl-CoA can go on to enter the TCA cycle, or it can react with L-carnitine to form L-acetylcarnitine in a reaction catalyzed by Carnitine O-acetyltransferase. This reaction can occur in both directions, and L-acetylcarnitine and CoA can react to form acetyl-CoA and L-carnitine in certain circumstances. Finally, acetyl-CoA in the cytosol can be catalyzed by acetyl-CoA carboxylase 1 to form malonyl-CoA, which inhibits the action of carnitine O-palmitoyltransferase 1, thereby preventing (7R)-7-hydroxyoctanoylcarnitine from forming and thereby preventing it from being transported into the mitochondria.

Proteins:
Carnitine O-palmitoyltransferase 1, liver isoform (CPT1A, P50416); Long-chain fatty acid transport protein 1 (SLC27A1, Q6PCB7); Mitochondrial carnitine/acylcarnitine carrier protein (SLC25A20, O43772); Long-chain-fatty-acid--CoA ligase 1 (ACSL1, P33121); Acetyl-CoA carboxylase 1 (ACACA, Q13085); Malonyl-CoA decarboxylase, mitochondrial (MLYCD, O95822); Carnitine O-palmitoyltransferase 2, mitochondrial (CPT2, P23786); Carnitine O-acetyltransferase (CRAT, P43155); Transporter

Genes in the diagram:
SLC22A5

Compounds and other labels in the diagram:
Acetyl-CoA; Adenosine monophosphate; Adenosine triphosphate; Biotin; Carbon dioxide; Coenzyme A; Fatty Acids; Hydroxyoctanoic acid; L-Acetylcarnitine; L-Carnitine; Magnesium; Malonyl-CoA; Manganese; Pyrophosphate

Reactions among these elements:
1. Malonyl-CoA => Acetyl-CoA + Carbon dioxide; enzyme: Malonyl-CoA decarboxylase, mitochondrial (MLYCD)
2. Acetyl-CoA + L-Carnitine <=> L-Acetylcarnitine + Coenzyme A; enzyme: Carnitine O-acetyltransferase (CRAT)
3. L-Acetylcarnitine + L-Carnitine => Acetyl-CoA + Coenzyme A; enzyme: Carnitine O-acetyltransferase (CRAT)
4. Acetyl-CoA => Malonyl-CoA; enzyme: Acetyl-CoA carboxylase 1 (ACACA)

References:
PMID 1607358, PMID 8584017, PMID 14702039, PMID 12189492, PMID 7892212